Organism: Solanum tuberosum
Source: MapMan bin assignment (Mercator4 v7, UniTato)

Genes assigned to this bin (1):
- Soltu.DM.04G010810

MapMan bin: 10 > 1 > 2 > 1 > 5
Identifier: 10.1.2.1.5
Parent bin: Phytohormone action > abscisic acid > perception and signalling > receptor activities
